MapMan bin: Protein homeostasis > proteolysis > serine-type peptidase activities > S16-class protease (LON)
Species: Acer truncatum
Database: MapMan bin assignment (PLAZA 5.0)
Identifier: 19.4.2.4
Parent bin: Protein homeostasis > proteolysis > serine-type peptidase activities

Genes assigned to this bin (10):
- Atru.chr13.2372
- Atru.chr13.385
- Atru.chr2.125
- Atru.chr2.182
- Atru.chr2.183
- Atru.chr7.2058
- Atru.chr7.2059
- Atru.chr9.1136
- Atru.chr9.1137
- Atru.chr9.344
